Thiamine diphosphate biosynthesis in Sphingobacterium paludis

Class: Cofactor biosynthesis. Proteins placed by automatic annotation (unreviewed entries).

Sub-pathway: 4-methyl-5-(2-phosphoethyl)-thiazole from 5-(2-hydroxyethyl)-4-methylthiazole
Step 1 of 1: hydroxyethylthiazole kinase (EC 2.7.1.50). Genes: thiM (B0I21_107130, A0A4R7CXH6)
  5-(2-hydroxyethyl)-4-methylthiazole + ATP = 4-methyl-5-(2-phosphooxyethyl)-thiazole + ADP + H(+) [RHEA:24212]

Sub-pathway: thiamine phosphate from 4-amino-2-methyl-5-diphosphomethylpyrimidine and 4-methyl-5-(2-phosphoethyl)-thiazole
Step 1 of 1: thiamine phosphate synthase (EC 2.5.1.3). Genes: thiE (B0I21_107131, A0A4R7CZ28)
  4-methyl-5-(2-phosphooxyethyl)-thiazole + 4-amino-2-methyl-5-(diphosphooxymethyl)pyrimidine + H(+) = thiamine phosphate + diphosphate [RHEA:22328]
  2-[(2R,5Z)-2-carboxy-4-methylthiazol-5(2H)-ylidene]ethyl phosphate + 4-amino-2-methyl-5-(diphosphooxymethyl)pyrimidine + 2 H(+) = thiamine phosphate + CO2 + diphosphate [RHEA:47844]
  2-(2-carboxy-4-methylthiazol-5-yl)ethyl phosphate + 4-amino-2-methyl-5-(diphosphooxymethyl)pyrimidine + 2 H(+) = thiamine phosphate + CO2 + diphosphate [RHEA:47848]
Step 1 of 1: thiamine phosphate synthase (EC 2.5.1.3). Genes: thiE (B0I21_107124, A0A4R7CUH6)
  2-[(2R,5Z)-2-carboxy-4-methylthiazol-5(2H)-ylidene]ethyl phosphate + 4-amino-2-methyl-5-(diphosphooxymethyl)pyrimidine + 2 H(+) = thiamine phosphate + CO2 + diphosphate [RHEA:47844]
  2-(2-carboxy-4-methylthiazol-5-yl)ethyl phosphate + 4-amino-2-methyl-5-(diphosphooxymethyl)pyrimidine + 2 H(+) = thiamine phosphate + CO2 + diphosphate [RHEA:47848]
  4-methyl-5-(2-phosphooxyethyl)-thiazole + 4-amino-2-methyl-5-(diphosphooxymethyl)pyrimidine + H(+) = thiamine phosphate + diphosphate [RHEA:22328]

Sub-pathway: thiamine diphosphate from thiamine phosphate
Step 1 of 1: thiamine-phosphate kinase (EC 2.7.4.16). Genes: thiL (B0I21_103340, A0A4R7D252)
  thiamine phosphate + ATP = thiamine diphosphate + ADP [RHEA:15913]

Not placed at a step:
Member: phosphomethylpyrimidine synthase (EC 4.1.99.17). Genes: thiC (B0I21_107122, A0A4V3E141)
  5-amino-1-(5-phospho-beta-D-ribosyl)imidazole + S-adenosyl-L-methionine = 4-amino-2-methyl-5-(phosphooxymethyl)pyrimidine + CO + 5'-deoxyadenosine + formate + L-methionine + 3 H(+) [RHEA:24840]
Member: thiazole synthase (EC 2.8.1.10). Genes: thiG (B0I21_107125, A0A4R7CVU5)
  [ThiS sulfur-carrier protein]-C-terminal-Gly-aminoethanethioate + 2-iminoacetate + 1-deoxy-D-xylulose 5-phosphate = [ThiS sulfur-carrier protein]-C-terminal Gly-Gly + 2-[(2R,5Z)-2-carboxy-4-methylthiazol-5(2H)-ylidene]ethyl phosphate + 2 H2O + H(+) [RHEA:26297]
Member: aminopyrimidine aminohydrolase (EC 3.5.99.2). Genes: B0I21_107133 (A0A4V3E164)
  4-amino-5-aminomethyl-2-methylpyrimidine + H2O = 4-amino-5-hydroxymethyl-2-methylpyrimidine + NH4(+) [RHEA:31799]
  thiamine + H2O = 5-(2-hydroxyethyl)-4-methylthiazole + 4-amino-5-hydroxymethyl-2-methylpyrimidine + H(+) [RHEA:17509]
